# Ak9
Organism: Rattus norvegicus (translated from human by orthology)
Identifier: F1M632

Regulation collected from pathway and interaction resources:
E2f4 regulates transcription of Ak9 [HTRIdb; PMID 17531812]
Binding partners, no direction known: Pea15 [HPRD, SPIKE; PMID 16169070]